Regulon: augustus_masked-scaffold00457-abinit-gene-0.1 targets (part 3 of 5)
Species: Castanea mollissima
Database: PlantRegMap

Genes with the motif in their promoter, continued:
g56666 g56692 g56725 g56730 g56732 g56740 g56784 g56790 g56896 g56912 g56913 g56915 g56934 g56938 g5695 g56980 g56995 g57015 g57018 g57111 g57126 g57153 g57154 g57201 g57203
g57216 g57227 g57230 g57234 g57235 g57238 g57257 g5726 g57309 g57344 g57368 g57380 g57396 g57447 g57469 g5752 g57541 g57547 g57564 g57691 g57708 g57723 g57743 g57763 g57774
g57788 g57789 g57791 g57800 g57808 g57846 g57878 g57907 g5792 g57925 g57948 g57957 g57996 g58004 g58028 g5805 g58054 g58081 g58098 g58100 g58229 g58243 g58280 g58285 g58318
g5832 g58392 g58395 g58396 g58407 g58409 g58485 g58507 g5855 g58587 g58592 g5860 g58614 g58623 g58651 g58652 g58674 g58687 g5869 g58710 g58725 g58729 g58733 g58778 g58779
g58780 g58803 g5881 g58836 g58865 g58872 g58874 g58894 g58970 g58984 g58987 g58993 g59015 g59044 g59059 g591 g59104 g59125 g59160 g59166 g59170 g59202 g59203 g59230 g59247
g59325 g59331 g59343 g59354 g594 g59421 g59422 g59465 g59478 g5948 g59493 g59498 g5950 g59501 g59522 g59525 g59530 g59536 g59547 g5956 g59568 g59619 g59664 g59667 g59674
g59763 g59790 g59800 g59801 g59816 g5984 g59841 g5990 g59942 g59986 g59998 g60012 g60053 g60112 g60130 g60146 g60184 g60249 g60260 g6028 g60282 g60301 g60357 g60364 g60407
g6041 g60410 g60488 g60531 g60532 g60556 g60577 g60607 g60624 g60646 g60664 g60721 g60740 g60742 g60743 g60754 g60770 g60771 g6078 g60815 g60858 g60868 g60873 g60886 g60922
g60932 g60948 g60997 g60998 g61003 g61017 g61061 g6108 g61091 g61105 g61116 g61130 g61159 g61169 g61172 g61181 g61194 g61203 g61207 g61208 g61214 g61227 g613 g61345 g6135
g61356 g61381 g61383 g61389 g61391 g61393 g6144 g61442 g61444 g61458 g61515 g61562 g61566 g61605 g61620 g61653 g61683 g61699 g61704 g61728 g61740 g61761 g61786 g61795 g61809
g61821 g61839 g61847 g61868 g61927 g61973 g61975 g61991 g62000 g62002 g62054 g62082 g62133 g62174 g62175 g62188 g62203 g62235 g62243 g62288 g62294 g62303 g62345 g62362 g6238
g624 g62431 g62434 g62477 g62496 g62504 g62505 g62518 g62519 g62570 g62581 g62587 g62590 g626 g62610 g62647 g62651 g62661 g62672 g62681 g62722 g62734 g6274 g62745 g62825
g62856 g62861 g6297 g62976 g63011 g63096 g63128 g6314 g63154 g63166 g63211 g63212 g63218 g63222 g63248 g63286 g63290 g6330 g6337 g63380 g63388 g63399 g63400 g63402 g63439
g63510 g63513 g63518 g63553 g63609 g63632 g63662 g63664 g63713 g63810 g6383 g63842 g6386 g63876 g63929 g63964 g63991 g64030 g64049 g64060 g64064 g64073 g64082 g64086 g64107
g64185 g64246 g6427 g64328 g64339 g6435 g64363 g64378 g64396 g64409 g64494 g64498 g6450 g64504 g64515 g64552 g64559 g64587 g64681 g64684 g64695 g6470 g64742 g64766 g64816
g64835 g64854 g64858 g64873 g64874 g64899 g64978 g65034 g65095 g65131 g65138 g65146 g65159 g6517 g65189 g65271 g65282 g65319 g6532 g65368 g65381 g65473 g65475 g6553 g65531
g65548 g65584 g65612 g6570 g65734 g65771 g65779 g65872 g65883 g65887 g65919 g65927 g65933 g65949 g65955 g65964 g65966 g66004 g66010 g66014 g66043 g6610 g66152 g66156 g66214
g66258 g6627 g66301 g66304 g66327 g66390 g66439 g66459 g66460 g66501 g66516 g6654 g66600 g66703 g6673 g66735 g66750 g66770 g66783 g66791 g66828 g66847 g66890 g6690 g66918
g66999 g6705 g6708 g67081 g67128 g67132 g6724 g67285 g67295 g67317 g67348 g67368 g67374 g67390 g67392 g67404 g67424 g67433 g6746 g67473 g67474 g67494 g67504 g67524 g67530
g67536 g67569 g67574 g67587 g67596 g67602 g67605 g67611 g67628 g67650 g67652 g67686 g67727 g67743 g67751 g67792 g67823 g67829 g67876 g67878 g67880 g6789 g67925 g67971 g67992
g68024 g68026 g6804 g68049 g68076 g68087 g6810 g68113 g68134 g68138 g68140 g68158 g68204 g68225 g68226 g68234 g68269 g68297 g6831 g68338 g6836 g6838 g684 g68421 g6854
g68541 g68557 g68576 g68577 g68595 g68652 g68656 g68678 g68705 g68766 g68787 g68813 g6885 g68870 g68897 g6895 g69001 g69021 g69038 g69043 g69048 g69053 g69057 g69060 g69064
g69092 g69100 g69115 g69125 g69163 g69207 g6924 g6925 g69266 g69267 g69268 g69288 g69369 g69374 g69381 g69414 g69415 g6942 g69423 g69466 g69480 g69482 g6950 g69541 g69555
g69583 g69664 g6967 g6971 g69742 g69747 g69766 g69815 g69845 g69855 g69911 g69918 g69924 g69961 g69976 g69989 g69999 g70040 g70044 g7005 g70061 g70072 g70087 g70117 g70134
g70145 g70168 g70177 g7020 g7021 g70238 g70253 g70262 g70271 g70278 g70295 g70321 g7033 g7035 g70363 g70382 g704 g70410 g7043 g70465 g70468 g70482 g70486 g70528 g70547
g70584 g70614 g70719 g7073 g7077 g7081 g70874 g70905 g70974 g70988 g71016 g71019 g71021 g71036 g71037 g7105 g7106 g71062 g71137 g71185 g71247 g71256 g71295 g71298 g71300
g71307 g71312 g71348 g7136 g71365 g71373 g71382 g71386 g71392 g7141 g71463 g71465 g71534 g71540 g71549 g7155 g71578 g71638 g71666 g71676 g71694 g71703 g71744 g71745 g71748
g71753 g71809 g71827 g71870 g71882 g71909 g71935 g71968 g72002 g72022 g72024 g72038 g72044 g72056 g72063 g72072 g72076 g72088 g7213 g72132 g72152 g72158 g72196 g72234 g72243
g7228 g72301 g72354 g72362 g72363 g72394 g72402 g72405 g72425 g72440 g72444 g72463 g72465 g72469 g72482 g7252 g72527 g72546 g72547 g72566 g72618 g72666 g72696 g72700 g72717
g72728 g72749 g72775 g72822 g72831 g72845 g7290 g72913 g72947 g72948 g72969 g72970 g72976 g73062 g73084 g7319 g73195 g73198 g7330 g73303 g73316 g73317 g7333 g73349 g73356
g73381 g73393 g73413 g73491 g73494 g73501 g73503 g73530 g73540 g73590 g73607 g73625 g73626 g73632 g73640 g73664 g73681 g73782 g73846 g73856 g73857 g73871 g73872 g73900 g73914
g73973 g73974 g73981 g74023 g74060 g74071 g74106 g74122 g7414 g74161 g74162 g74166 g74170 g74183 g7420 g74200 g74208 g74231 g74254 g74256 g74260 g74278 g74280 g74292 g74340
g7436 g74389 g74397 g74403 g74426 g7444 g74541 g74549 g74550 g74582 g74596 g74604 g74635 g74637 g74649 g74688 g74698 g74716 g74756 g74796 g74818 g74825 g74880 g74881 g74885
g74916 g7492 g74949 g74960 g74973 g74997 g75006 g75025 g7507 g75090 g75092 g7514 g75142 g75165 g75235 g75237 g75239 g75246 g75250 g75259 g75263 g75282 g75297 g75298 g75301
g75387 g7539 g75398 g75399 g75403 g75409 g75410 g75419 g75425 g75431 g75432 g75454 g75461 g75463 g75486 g75497 g75509 g7551 g75557 g75613 g75614 g75623 g75626 g75638 g75639
g75645 g7566 g75676 g75700 g75701 g75733 g75734 g75738 g75754 g75769 g75770 g75774 g758 g75809 g75824 g75830 g75860 g75873 g75929 g75967 g75968 g75978 g75992 g76017 g76018
g76024 g76078 g76095 g7610 g76112 g76137 g76138 g76139 g7615 g76190 g76193 g76194 g76197 g76198 g762 g76217 g76218 g76249 g76250 g76289 g76296 g76302 g76311 g7632 g76363
g76367 g76390 g7641 g7642 g76498 g7650 g7651 g76511 g7652 g76525 g7658 g76643 g76648 g76662 g76686 g76707 g76736 g76753 g76789 g76791 g76792 g76822 g76852 g76853 g76920
g76948 g76951 g76952 g76965 g7698 g76980 g76989 g77001 g77007 g77017 g7702 g77030 g77035 g77044 g77065 g77082 g77087 g77096 g77098 g77107 g77131 g77139 g7714 g77144 g77164
g77178 g77196 g77198 g77211 g77222 g77235 g77253 g77262 g77274 g77282 g77283 g7729 g7731 g77338 g77382 g77388 g77394 g77395 g77452 g77453 g77454 g77462 g77487 g77488 g77515
g77516 g77522 g77526 g77536 g77549 g77561 g77577 g7760 g77613 g77635 g77646 g77655 g77669 g77674 g77734 g77740 g77741 g77742 g77787 g77798 g778 g77811 g77835 g77855 g77862
g77877 g779 g77900 g77946 g77966 g78015 g78016 g78063 g78076 g78077 g78093 g781 g78142 g78173 g78183 g78192 g78204 g78205 g78226 g78235 g78250 g78265 g78268 g78269 g78275
g78283 g78296 g78304 g78314 g78325 g78332 g78338 g78344 g78350 g78359 g78364 g78366 g78367 g78384 g78412 g78413 g78414 g78459 g78484 g78489 g78494 g78495 g78496 g78508 g78518
g78519 g78520 g78535 g78540 g78541 g78560 g78563 g7857 g78572 g78623 g7864 g78641 g78643 g78677 g78702 g78731 g78773 g78839 g78840 g78841 g78845 g78849 g78851 g78853 g78858
g7886 g78862 g78866 g78867 g7887 g78904 g78936 g78955 g78971 g78978 g78979 g7898 g78988 g78993 g78994 g79017 g79028 g79036 g79054 g79063 g79067 g79088 g79089 g79091 g79094
g79095 g79102 g79107 g79124 g79139 g79152 g79157 g79171 g79181 g79183 g79189 g79223 g79236 g79245 g79262 g79280 g79306 g79310 g79323 g79332 g79354 g79355 g79373 g79391 g79402
g79403 g79411 g79412 g79417 g79486 g79506 g79555 g79566 g79571 g79588 g79631 g79633 g79643 g79664 g79668 g79672 g79678 g79680 g79691 g79710 g79714 g79737 g7975 g79761 g79770
g79778 g79788 g79793 g79795 g79796 g79805 g79838 g79843 g79844 g79860 g79866 g79875 g79876 g79877 g79939 g79940 g79946 g79997 g80003 g80005 g80020 g80073 g80078 g80093 g80108
g80113 g8012 g80132 g8014 g80166 g80169 g80190 g80192 g80193 g80204 g80217 g8022 g80227 g80232 g80234 g80247 g80251 g80260 g80269 g80273 g80274 g80282 g80286 g80296 g80305
g80309 g80316 g80343 g8040 g8042 g8043 g8050 g8061 g8063 g809 g8091 g8106 g8112 g8119 g8136 g8172 g8178 g8253 g8275 g8276 g8280 g8281 g8306 g832 g8406
g841 g8461 g8479 g8561 g8572 g8676 g8690 g8693 g872 g8726 g8751 g8771 g8785 g8811 g882 g8842 g8851 g8853 g8888 g8903 g8917 g8962 g9040 g9041 g9069
g9095 g9136 g9141 g9149 g9175 g918 g9180 g919 g9196 g9233 g9266 g9279 g928 g9280 g9299 g9326 g9327 g9364 g9366 g937 g9405 g9431 g9433 g9452 g9461
g9474 g9498 g9508 g9516 g9525 g9553 g9556 g9558 g9580 g9614 g9626 g9702 g9731 g9742 g9778 g981 g983 g9872 g9874 g9877 g992 g9927 g9951 maker-scaffold00002-augustus-gene-0.40 maker-scaffold00003-augustus-gene-3.12
maker-scaffold00004-augustus-gene-2.31 maker-scaffold00005-snap-gene-2.51 maker-scaffold00009-augustus-gene-1.31 maker-scaffold00011-snap-gene-0.30 maker-scaffold00011-snap-gene-0.31 maker-scaffold00017-snap-gene-1.65 maker-scaffold00019-augustus-gene-1.39 maker-scaffold00019-snap-gene-2.16 maker-scaffold00021-augustus-gene-0.50 maker-scaffold00023-augustus-gene-1.28 maker-scaffold00024-augustus-gene-1.50 maker-scaffold00024-augustus-gene-1.52 maker-scaffold00026-snap-gene-0.32 maker-scaffold00028-augustus-gene-0.47 maker-scaffold00028-snap-gene-1.55 maker-scaffold00030-snap-gene-2.15 maker-scaffold00032-augustus-gene-0.16 maker-scaffold00032-augustus-gene-1.45 maker-scaffold00032-snap-gene-1.47 maker-scaffold00033-snap-gene-1.40 maker-scaffold00033-snap-gene-1.45 maker-scaffold00036-augustus-gene-1.33 maker-scaffold00041-snap-gene-0.46 maker-scaffold00042-augustus-gene-2.18 maker-scaffold00042-snap-gene-0.41
maker-scaffold00042-snap-gene-1.42 maker-scaffold00043-augustus-gene-1.40 maker-scaffold00047-snap-gene-0.23 maker-scaffold00050-augustus-gene-1.58 maker-scaffold00050-snap-gene-1.61 maker-scaffold00051-snap-gene-0.25 maker-scaffold00051-snap-gene-1.46 maker-scaffold00054-snap-gene-1.48 maker-scaffold00055-augustus-gene-1.38 maker-scaffold00057-augustus-gene-1.53 maker-scaffold00057-snap-gene-0.53 maker-scaffold00059-augustus-gene-1.42 maker-scaffold00062-augustus-gene-0.20 maker-scaffold00064-snap-gene-0.37 maker-scaffold00065-augustus-gene-1.27 maker-scaffold00066-augustus-gene-1.28 maker-scaffold00068-augustus-gene-1.31 maker-scaffold00071-augustus-gene-0.17 maker-scaffold00074-augustus-gene-0.31 maker-scaffold00076-snap-gene-0.53 maker-scaffold00077-snap-gene-1.32 maker-scaffold00078-snap-gene-0.50 maker-scaffold00078-snap-gene-1.47 maker-scaffold00079-augustus-gene-0.30 maker-scaffold00084-augustus-gene-1.42
maker-scaffold00092-augustus-gene-0.41 maker-scaffold00094-snap-gene-1.49 maker-scaffold00096-snap-gene-1.48 maker-scaffold00097-augustus-gene-0.32 maker-scaffold00097-augustus-gene-0.33 maker-scaffold00105-augustus-gene-0.36 maker-scaffold00109-augustus-gene-1.24 maker-scaffold00109-augustus-gene-1.25 maker-scaffold00110-augustus-gene-1.43 maker-scaffold00110-augustus-gene-1.44 maker-scaffold00111-snap-gene-0.32 maker-scaffold00124-snap-gene-0.34 maker-scaffold00128-augustus-gene-1.29 maker-scaffold00130-snap-gene-1.30 maker-scaffold00133-augustus-gene-1.20 maker-scaffold00133-snap-gene-0.40 maker-scaffold00133-snap-gene-1.29 maker-scaffold00135-augustus-gene-1.31 maker-scaffold00136-augustus-gene-0.32 maker-scaffold00141-snap-gene-0.36 maker-scaffold00143-augustus-gene-1.24 maker-scaffold00149-augustus-gene-1.32 maker-scaffold00152-snap-gene-0.23 maker-scaffold00163-augustus-gene-1.30 maker-scaffold00165-augustus-gene-0.23
maker-scaffold00172-augustus-gene-1.38 maker-scaffold00174-snap-gene-0.43 maker-scaffold00176-snap-gene-1.27 maker-scaffold00181-augustus-gene-0.32 maker-scaffold00186-snap-gene-0.41 maker-scaffold00188-augustus-gene-0.36 maker-scaffold00192-snap-gene-1.42 maker-scaffold00198-augustus-gene-1.25 maker-scaffold00198-snap-gene-1.27 maker-scaffold00202-snap-gene-1.22 maker-scaffold00205-snap-gene-0.29 maker-scaffold00206-augustus-gene-1.24 maker-scaffold00207-snap-gene-0.26 maker-scaffold00209-snap-gene-1.34 maker-scaffold00213-snap-gene-0.44 maker-scaffold00215-augustus-gene-0.33 maker-scaffold00221-augustus-gene-1.26 maker-scaffold00221-snap-gene-0.32 maker-scaffold00222-snap-gene-0.58 maker-scaffold00229-augustus-gene-0.43 maker-scaffold00229-snap-gene-0.48 maker-scaffold00229-snap-gene-1.27 maker-scaffold00232-augustus-gene-1.25 maker-scaffold00232-snap-gene-0.46 maker-scaffold00234-augustus-gene-0.29
maker-scaffold00235-augustus-gene-0.27 maker-scaffold00237-augustus-gene-0.28 maker-scaffold00237-snap-gene-0.41 maker-scaffold00239-augustus-gene-0.40 maker-scaffold00240-augustus-gene-1.25 maker-scaffold00247-augustus-gene-1.19 maker-scaffold00249-augustus-gene-0.30 maker-scaffold00249-augustus-gene-0.31 maker-scaffold00251-augustus-gene-0.36 maker-scaffold00256-augustus-gene-0.32 maker-scaffold00256-snap-gene-1.21 maker-scaffold00257-snap-gene-0.45 maker-scaffold00258-augustus-gene-0.42 maker-scaffold00259-snap-gene-0.40 maker-scaffold00263-augustus-gene-0.31 maker-scaffold00263-augustus-gene-1.26 maker-scaffold00265-snap-gene-0.31 maker-scaffold00267-snap-gene-1.13 maker-scaffold00272-snap-gene-1.20 maker-scaffold00280-snap-gene-0.32 maker-scaffold00293-augustus-gene-0.34 maker-scaffold00293-augustus-gene-0.36 maker-scaffold00293-snap-gene-0.38 maker-scaffold00295-augustus-gene-0.30 maker-scaffold00295-snap-gene-0.40
maker-scaffold00297-augustus-gene-1.21 maker-scaffold00297-snap-gene-1.22 maker-scaffold00299-augustus-gene-0.34 maker-scaffold00305-snap-gene-0.42 maker-scaffold00306-augustus-gene-0.16 maker-scaffold00306-augustus-gene-1.14 maker-scaffold00316-snap-gene-1.18 maker-scaffold00323-augustus-gene-1.17 maker-scaffold00323-snap-gene-0.52 maker-scaffold00324-snap-gene-0.45 maker-scaffold00325-snap-gene-0.41 maker-scaffold00325-snap-gene-0.42 maker-scaffold00327-augustus-gene-0.35 maker-scaffold00335-snap-gene-1.7 maker-scaffold00345-augustus-gene-0.35 maker-scaffold00348-augustus-gene-0.36 maker-scaffold00350-snap-gene-0.33 maker-scaffold00352-augustus-gene-0.35 maker-scaffold00352-augustus-gene-1.21 maker-scaffold00354-augustus-gene-1.12 maker-scaffold00358-augustus-gene-0.46 maker-scaffold00359-snap-gene-1.13 maker-scaffold00361-augustus-gene-0.20 maker-scaffold00363-augustus-gene-1.10 maker-scaffold00364-snap-gene-0.57
maker-scaffold00372-augustus-gene-0.38 maker-scaffold00372-snap-gene-0.41 maker-scaffold00381-snap-gene-1.25 maker-scaffold00386-snap-gene-0.25 maker-scaffold00387-augustus-gene-0.24 maker-scaffold00389-augustus-gene-1.14 maker-scaffold00392-augustus-gene-0.39 maker-scaffold00393-augustus-gene-1.10 maker-scaffold00394-augustus-gene-0.35 maker-scaffold00394-augustus-gene-1.26 maker-scaffold00396-augustus-gene-0.30 maker-scaffold00396-augustus-gene-0.31 maker-scaffold00399-augustus-gene-0.38 maker-scaffold00402-snap-gene-1.25 maker-scaffold00404-augustus-gene-0.32 maker-scaffold00406-snap-gene-0.53 maker-scaffold00410-augustus-gene-0.50 maker-scaffold00410-snap-gene-0.54 maker-scaffold00413-augustus-gene-0.42 maker-scaffold00418-augustus-gene-0.45 maker-scaffold00425-augustus-gene-0.40 maker-scaffold00432-snap-gene-0.37 maker-scaffold00438-snap-gene-1.16 maker-scaffold00444-snap-gene-0.53 maker-scaffold00446-snap-gene-0.34
maker-scaffold00455-snap-gene-1.8 maker-scaffold00457-augustus-gene-0.24 maker-scaffold00462-augustus-gene-1.14 maker-scaffold00466-augustus-gene-1.6 maker-scaffold00467-snap-gene-0.37 maker-scaffold00476-augustus-gene-0.35 maker-scaffold00476-snap-gene-0.43 maker-scaffold00483-augustus-gene-0.30 maker-scaffold00483-snap-gene-0.33 maker-scaffold00485-augustus-gene-0.37 maker-scaffold00486-snap-gene-0.45 maker-scaffold00486-snap-gene-0.46 maker-scaffold00488-augustus-gene-0.25 maker-scaffold00489-snap-gene-0.38 maker-scaffold00489-snap-gene-1.13 maker-scaffold00490-snap-gene-0.44 maker-scaffold00491-augustus-gene-1.12 maker-scaffold00491-snap-gene-1.13 maker-scaffold00494-augustus-gene-0.37 maker-scaffold00503-snap-gene-0.41 maker-scaffold00506-snap-gene-0.31 maker-scaffold00508-augustus-gene-0.34 maker-scaffold00511-snap-gene-0.44 maker-scaffold00522-snap-gene-1.14 maker-scaffold00541-snap-gene-1.11
maker-scaffold00563-augustus-gene-0.17 maker-scaffold00566-augustus-gene-1.8 maker-scaffold00569-snap-gene-0.30 maker-scaffold00574-augustus-gene-0.29 maker-scaffold00576-augustus-gene-1.10 maker-scaffold00581-augustus-gene-0.25 maker-scaffold00582-augustus-gene-0.63 maker-scaffold00583-augustus-gene-0.31 maker-scaffold00586-snap-gene-0.48 maker-scaffold00587-snap-gene-0.44 maker-scaffold00588-snap-gene-0.51 maker-scaffold00590-snap-gene-0.40 maker-scaffold00602-snap-gene-0.59 maker-scaffold00603-augustus-gene-0.35 maker-scaffold00608-augustus-gene-0.31 maker-scaffold00610-snap-gene-0.40 maker-scaffold00618-augustus-gene-0.44 maker-scaffold00618-snap-gene-0.46 maker-scaffold00624-snap-gene-0.39 maker-scaffold00626-augustus-gene-0.43 maker-scaffold00639-snap-gene-0.51 maker-scaffold00640-augustus-gene-0.46 maker-scaffold00642-augustus-gene-0.52 maker-scaffold00645-augustus-gene-0.38 maker-scaffold00653-snap-gene-0.49
maker-scaffold00657-snap-gene-0.38 maker-scaffold00657-snap-gene-0.39 maker-scaffold00661-snap-gene-0.41 maker-scaffold00664-augustus-gene-0.32 maker-scaffold00665-augustus-gene-0.29 maker-scaffold00668-snap-gene-0.46 maker-scaffold00672-snap-gene-0.37 maker-scaffold00676-augustus-gene-0.30 maker-scaffold00677-augustus-gene-0.33 maker-scaffold00678-snap-gene-0.24 maker-scaffold00684-augustus-gene-0.48 maker-scaffold00713-augustus-gene-0.38 maker-scaffold00717-snap-gene-0.43 maker-scaffold00718-augustus-gene-0.45 maker-scaffold00719-snap-gene-0.55 maker-scaffold00726-snap-gene-0.30 maker-scaffold00729-augustus-gene-0.41 maker-scaffold00737-augustus-gene-0.36 maker-scaffold00744-snap-gene-0.62 maker-scaffold00745-augustus-gene-0.38 maker-scaffold00751-augustus-gene-0.32 maker-scaffold00751-snap-gene-0.40 maker-scaffold00758-snap-gene-0.40 maker-scaffold00759-snap-gene-0.60 maker-scaffold00760-snap-gene-0.44
maker-scaffold00761-augustus-gene-0.50 maker-scaffold00764-snap-gene-0.42 maker-scaffold00765-snap-gene-0.26 maker-scaffold00768-augustus-gene-0.39 maker-scaffold00770-snap-gene-0.47 maker-scaffold00772-augustus-gene-0.58 maker-scaffold00775-augustus-gene-0.34 maker-scaffold00775-snap-gene-0.39 maker-scaffold00791-snap-gene-0.38 maker-scaffold00798-augustus-gene-0.46 maker-scaffold00802-snap-gene-0.46 maker-scaffold00805-augustus-gene-0.57 maker-scaffold00814-augustus-gene-0.29 maker-scaffold00814-snap-gene-0.37 maker-scaffold00814-snap-gene-0.39 maker-scaffold00816-augustus-gene-0.44 maker-scaffold00820-snap-gene-0.47 maker-scaffold00823-augustus-gene-0.46 maker-scaffold00824-augustus-gene-0.20 maker-scaffold00830-augustus-gene-0.44 maker-scaffold00832-snap-gene-0.68 maker-scaffold00834-augustus-gene-0.36 maker-scaffold00834-snap-gene-0.40 maker-scaffold00848-snap-gene-0.40 maker-scaffold00854-augustus-gene-0.40
maker-scaffold00859-augustus-gene-0.54 maker-scaffold00862-augustus-gene-0.47 maker-scaffold00871-augustus-gene-0.31 maker-scaffold00880-snap-gene-0.43 maker-scaffold00884-augustus-gene-0.29 maker-scaffold00890-augustus-gene-0.34 maker-scaffold00890-snap-gene-0.39 maker-scaffold00891-augustus-gene-0.33 maker-scaffold00894-augustus-gene-0.35 maker-scaffold00899-augustus-gene-0.36 maker-scaffold00902-snap-gene-0.52 maker-scaffold00909-snap-gene-0.42 maker-scaffold00916-augustus-gene-0.34 maker-scaffold00927-augustus-gene-0.49 maker-scaffold00931-snap-gene-0.47 maker-scaffold00935-snap-gene-0.30 maker-scaffold00935-snap-gene-0.33 maker-scaffold00945-snap-gene-0.40 maker-scaffold00948-augustus-gene-0.45 maker-scaffold00955-snap-gene-0.28 maker-scaffold00964-augustus-gene-0.40 maker-scaffold00965-augustus-gene-0.44 maker-scaffold00978-augustus-gene-0.40 maker-scaffold00978-augustus-gene-0.43 maker-scaffold00978-snap-gene-0.47
maker-scaffold00979-augustus-gene-0.29 maker-scaffold00988-snap-gene-0.47 maker-scaffold00993-snap-gene-0.59 maker-scaffold00995-augustus-gene-0.36 maker-scaffold00997-snap-gene-0.21 maker-scaffold01001-snap-gene-0.36 maker-scaffold01004-augustus-gene-0.38 maker-scaffold01004-snap-gene-0.41 maker-scaffold01016-augustus-gene-0.34 maker-scaffold01026-augustus-gene-0.30 maker-scaffold01027-snap-gene-0.46 maker-scaffold01037-augustus-gene-0.41 maker-scaffold01044-augustus-gene-0.21 maker-scaffold01044-augustus-gene-0.23 maker-scaffold01049-augustus-gene-0.37 maker-scaffold01053-augustus-gene-0.28 maker-scaffold01056-snap-gene-0.39 maker-scaffold01062-augustus-gene-0.34 maker-scaffold01062-snap-gene-0.41 maker-scaffold01098-augustus-gene-0.31 maker-scaffold01126-snap-gene-0.35 maker-scaffold01127-augustus-gene-0.45 maker-scaffold01138-augustus-gene-0.30 maker-scaffold01146-snap-gene-0.45 maker-scaffold01152-snap-gene-0.15
maker-scaffold01157-augustus-gene-0.38 maker-scaffold01157-augustus-gene-0.39 maker-scaffold01162-augustus-gene-0.22 maker-scaffold01165-snap-gene-0.33 maker-scaffold01166-augustus-gene-0.29 maker-scaffold01172-snap-gene-0.42 maker-scaffold01178-augustus-gene-0.35 maker-scaffold01184-snap-gene-0.31 maker-scaffold01186-snap-gene-0.47 maker-scaffold01188-augustus-gene-0.31 maker-scaffold01188-snap-gene-0.34 maker-scaffold01190-snap-gene-0.33 maker-scaffold01191-augustus-gene-0.45 maker-scaffold01198-augustus-gene-0.27 maker-scaffold01198-augustus-gene-0.28 maker-scaffold01199-snap-gene-0.29 maker-scaffold01202-snap-gene-0.30 maker-scaffold01209-snap-gene-0.39 maker-scaffold01210-snap-gene-0.42 maker-scaffold01214-augustus-gene-0.34 maker-scaffold01215-augustus-gene-0.36 maker-scaffold01216-snap-gene-0.35 maker-scaffold01220-augustus-gene-0.21 maker-scaffold01223-augustus-gene-0.29 maker-scaffold01234-snap-gene-0.37
maker-scaffold01235-snap-gene-0.26 maker-scaffold01238-augustus-gene-0.41 maker-scaffold01240-augustus-gene-0.24 maker-scaffold01240-snap-gene-0.25 maker-scaffold01244-augustus-gene-0.40 maker-scaffold01245-snap-gene-0.39 maker-scaffold01247-snap-gene-0.40 maker-scaffold01249-snap-gene-0.38 maker-scaffold01252-augustus-gene-0.35 maker-scaffold01252-snap-gene-0.48 maker-scaffold01255-augustus-gene-0.26 maker-scaffold01255-snap-gene-0.32 maker-scaffold01259-augustus-gene-0.31 maker-scaffold01263-augustus-gene-0.29 maker-scaffold01271-augustus-gene-0.41 maker-scaffold01271-snap-gene-0.47 maker-scaffold01273-snap-gene-0.34 maker-scaffold01279-snap-gene-0.45 maker-scaffold01286-snap-gene-0.17 maker-scaffold01286-snap-gene-0.18 maker-scaffold01294-snap-gene-0.32 maker-scaffold01302-augustus-gene-0.34 maker-scaffold01302-augustus-gene-0.35 maker-scaffold01307-augustus-gene-0.31 maker-scaffold01311-snap-gene-0.30
maker-scaffold01313-snap-gene-0.47 maker-scaffold01320-augustus-gene-0.38 maker-scaffold01329-snap-gene-0.24 maker-scaffold01334-augustus-gene-0.32 maker-scaffold01334-snap-gene-0.33 maker-scaffold01335-augustus-gene-0.51 maker-scaffold01338-snap-gene-0.45 maker-scaffold01342-augustus-gene-0.30 maker-scaffold01345-snap-gene-0.42 maker-scaffold01345-snap-gene-0.43 maker-scaffold01355-snap-gene-0.37 maker-scaffold01356-augustus-gene-0.30 maker-scaffold01363-snap-gene-0.34 maker-scaffold01366-snap-gene-0.29 maker-scaffold01367-augustus-gene-0.38 maker-scaffold01368-snap-gene-0.32 maker-scaffold01371-snap-gene-0.37 maker-scaffold01372-augustus-gene-0.33 maker-scaffold01375-snap-gene-0.41 maker-scaffold01377-augustus-gene-0.29 maker-scaffold01386-augustus-gene-0.42 maker-scaffold01386-augustus-gene-0.47 maker-scaffold01391-augustus-gene-0.13 maker-scaffold01393-augustus-gene-0.20 maker-scaffold01393-snap-gene-0.21
maker-scaffold01394-augustus-gene-0.30 maker-scaffold01395-snap-gene-0.40 maker-scaffold01395-snap-gene-0.43 maker-scaffold01397-augustus-gene-0.41 maker-scaffold01409-snap-gene-0.42 maker-scaffold01413-snap-gene-0.32 maker-scaffold01418-augustus-gene-0.31 maker-scaffold01418-snap-gene-0.34 maker-scaffold01427-snap-gene-0.30 maker-scaffold01432-snap-gene-0.45 maker-scaffold01437-augustus-gene-0.26 maker-scaffold01442-snap-gene-0.28 maker-scaffold01447-augustus-gene-0.27 maker-scaffold01449-augustus-gene-0.24 maker-scaffold01452-augustus-gene-0.29 maker-scaffold01464-snap-gene-0.33 maker-scaffold01469-augustus-gene-0.27 maker-scaffold01479-augustus-gene-0.25 maker-scaffold01479-augustus-gene-0.26 maker-scaffold01480-augustus-gene-0.30 maker-scaffold01482-augustus-gene-0.24 maker-scaffold01485-augustus-gene-0.31 maker-scaffold01494-augustus-gene-0.32 maker-scaffold01496-augustus-gene-0.29 maker-scaffold01496-augustus-gene-0.31
maker-scaffold01500-augustus-gene-0.24 maker-scaffold01507-augustus-gene-0.27 maker-scaffold01527-augustus-gene-0.27 maker-scaffold01551-snap-gene-0.40 maker-scaffold01558-snap-gene-0.26 maker-scaffold01573-snap-gene-0.44 maker-scaffold01577-augustus-gene-0.29 maker-scaffold01578-snap-gene-0.27 maker-scaffold01594-augustus-gene-0.20 maker-scaffold01600-augustus-gene-0.31 maker-scaffold01604-augustus-gene-0.32 maker-scaffold01606-augustus-gene-0.25 maker-scaffold01609-augustus-gene-0.37 maker-scaffold01610-snap-gene-0.54 maker-scaffold01612-snap-gene-0.21 maker-scaffold01613-snap-gene-0.43 maker-scaffold01622-augustus-gene-0.28 maker-scaffold01622-snap-gene-0.30 maker-scaffold01627-snap-gene-0.42 maker-scaffold01628-augustus-gene-0.26 maker-scaffold01633-augustus-gene-0.20 maker-scaffold01634-snap-gene-0.14 maker-scaffold01647-snap-gene-0.21 maker-scaffold01653-augustus-gene-0.32 maker-scaffold01658-augustus-gene-0.29
maker-scaffold01658-snap-gene-0.30 maker-scaffold01661-augustus-gene-0.16 maker-scaffold01663-augustus-gene-0.31 maker-scaffold01663-augustus-gene-0.33 maker-scaffold01664-snap-gene-0.33 maker-scaffold01666-snap-gene-0.26 maker-scaffold01669-snap-gene-0.32 maker-scaffold01676-augustus-gene-0.28 maker-scaffold01677-snap-gene-0.34 maker-scaffold01683-augustus-gene-0.30 maker-scaffold01692-snap-gene-0.26 maker-scaffold01695-snap-gene-0.26 maker-scaffold01718-snap-gene-0.38 maker-scaffold01727-augustus-gene-0.32 maker-scaffold01728-augustus-gene-0.23 maker-scaffold01728-augustus-gene-0.27 maker-scaffold01750-augustus-gene-0.33 maker-scaffold01758-snap-gene-0.33 maker-scaffold01768-snap-gene-0.37 maker-scaffold01769-snap-gene-0.47 maker-scaffold01776-snap-gene-0.27 maker-scaffold01779-augustus-gene-0.29 maker-scaffold01795-snap-gene-0.38 maker-scaffold01802-augustus-gene-0.21 maker-scaffold01809-augustus-gene-0.16
